AMP biosynthesis via de novo pathway in Comamonas serinivorans

Class: Purine metabolism. Proteins placed by automatic annotation (unreviewed entries).

Sub-pathway: AMP from IMP
Step 1 of 2: adenylosuccinate synthase (EC 6.3.4.4). Genes: purA (CCO03_09315, A0A1Y0EN33)
  IMP + L-aspartate + GTP = N(6)-(1,2-dicarboxyethyl)-AMP + GDP + phosphate + 2 H(+) [RHEA:15753]
Step 2 of 2: adenylosuccinate lyase (EC 4.3.2.2). Genes: CCO03_01705 (A0A1Y0EJG8)
  N(6)-(1,2-dicarboxyethyl)-AMP = fumarate + AMP [RHEA:16853]
  (2S)-2-[5-amino-1-(5-phospho-beta-D-ribosyl)imidazole-4-carboxamido]succinate = 5-amino-1-(5-phospho-beta-D-ribosyl)imidazole-4-carboxamide + fumarate [RHEA:23920]
